Carbohydrate-active enzymes of one genome, by CAZy family (locus or protein name [GenBank protein]).
Glycoside Hydrolases (GH) in 8 proteins; GlycosylTransferases (GT) in 18 proteins; Carbohydrate Esterases (CE) in 1 proteins; Carbohydrate-Binding Modules (CBM) in 5 proteins

GH3
  LP086_05670 (NagZ) [UZA01558.1]
GH23
  LP086_02830 [UZA01058.1]
  LP086_05460 [UZA01523.1]
  LP086_05155 [UZA01466.1]
GH23+CBM50+CBM50+CBM50+CBM50+CBM50+CBM50
  LP086_04080 [UZA01282.1]
GH103
  LP086_13040 [UZA00421.1]
  LP086_08515 [UYZ99594.1]
GHnc
  LP086_14100 [UZA01886.1]
GT2
  LP086_00720 [UZA00678.1]
GT2+GT2
  LP086_07145 [UYZ99344.1]
  LP086_00705 [UZA00675.1]
GT4
  LP086_07155 [UYZ99346.1]
  LP086_07170 [UYZ99349.1]
  LP086_06010 [UZA01619.1]
GT19
  LP086_10885 [UZA00030.1]
GT25
  LP086_07150 [UYZ99345.1]
  LP086_07160 [UYZ99347.1]
GT28
  LP086_03375 (MurG) [UZA01161.1]
GT30
  LP086_03860 [UZA01246.1]
GT32
  LP086_07165 [UYZ99348.1]
GT51
  LP086_09235 (MtgA) [UZA01790.1]
  LP086_10760 [UZA00010.1]
  LP086_05170 (MrcB) [UZA01469.1]
GT107+GT107
  LP086_00900 [UZA00712.1]
GT119
  LP086_01695 [UZA00857.1]
  LP086_05825 (RodA) [UZA01584.1]
CE11
  LP086_02020 (LpxC) [UZA01730.1]
CBM50
  LP086_03095 [UZA01107.1]
  LP086_13690 [UZA00537.1]
  LP086_07095 [UYZ99337.1]
  LP086_12260 (LysM) [UZA00274.1]

Together, these records describe Moraxella bovis SAM68509.